Propanoate degradation in Aphanothece sacrum FPU1

Class: Organic acid metabolism. Proteins placed by automatic annotation (unreviewed entries).

Member: aconitate hydratase (EC 4.2.1.3); 2-methylisocitrate dehydratase (EC 4.2.1.99). Genes: AsFPU1_1881 (A0A401IH07)
  citrate = D-threo-isocitrate [RHEA:10336]
  (2S,3R)-3-hydroxybutane-1,2,3-tricarboxylate = 2-methyl-cis-aconitate + H2O [RHEA:17941]
